Organism: Phenylobacterium zucineum HLK1, genome GCF_000017265.1 (Alphaproteobacteria); 11 of 11 orthologous groups of one pathway present.

- MurA, UDP-N-acetylglucosamine enolpyruvyl transferase (COG0766; EC 2.5.1.7): PHZ_RS12105 (WP_041373476.1, 430 aa)
- MurB, UDP-N-acetylmuramate dehydrogenase (COG0812; 1.3.1.98): PHZ_RS12845 (WP_012522872.1, 300 aa)
- MurC, UDP-N-acetylmuramate-alanine ligase (COG0773; EC 6.3.2.8): PHZ_RS10570 (WP_012522475.1, 470 aa), PHZ_RS12850 (WP_012522873.1, 477 aa)
- MurD, UDP-N-acetylmuramoylalanine-D-glutamate ligase (COG0771; EC 6.3.2.9): PHZ_RS12865 (WP_012522876.1, 469 aa)
- MurE, UDP-N-acetylmuramyl tripeptide synthase (COG0769; EC 6.3.2.13): PHZ_RS12880 (WP_012522879.1, 483 aa)
- MurF, UDP-N-acetylmuramyl pentapeptide synthase (COG0770; EC 6.3.2.10): PHZ_RS12875 (WP_012522878.1, 465 aa)
- Rfe, UDP-N-acetylmuramyl pentapeptide phosphotransferase/UDP-N-acetylglucosamine-1-phosphate transferase (COG0472; EC 2.7.8.13): PHZ_RS12870 (WP_012522877.1, 369 aa)
- MurG, UDP-N-acetylglucosamine:LPS N-acetylglucosamine transferase (COG0707; EC 2.4.1.227): PHZ_RS12855 (WP_012522874.1, 365 aa)
- MurI, Glutamate racemase (COG0796; EC 5.1.1.3): PHZ_RS00650 (WP_012520683.1, 283 aa)
- DdlA, D-alanine-D-alanine ligase (COG1181; EC 6.3.2.4): PHZ_RS12825 (WP_012522868.1, 325 aa)
- Alr, Alanine racemase (COG0787; EC 5.1.1.1): PHZ_RS00345 (WP_012520623.1, 382 aa)

Pathway or system: Mureine biosynthesis.
